Linoleate metabolism in Sus scrofa
Subsystem of 9823 (GEMsforTrophicLevels), a genome-scale metabolic model of Sus scrofa. It holds 35 reactions and 34 genes.

reaction | equation | compartment | EC | gene rule | PMID
HMR_2437 | linoleate + O2 -> 9(S)-HPODE | cytosol | - | - | -
HMR_2438 | 9(S)-HPODE + H+ + NADPH <-> 9-hydroxyoctadecadienoate + H2O + NADP+ | cytosol | 1.14.99.1 | PTGS1 or PTGS2 | -
HMR_2439 | linoleate + O2 -> 11-HpODE | cytosol | 1.13.11.45 | - | 11686005
HMR_2440: Linoleate 13S-Lipoxygenase | linoleate + O2 -> 13(S)-HPODE | cytosol | 1.13.11.12, 1.13.11.33 | ALOX15 or ALOX15B | -
HMR_2441 | 13(S)-HPODE + H+ + NADPH -> 13(S)-HODE + H2O + NADP+ | cytosol | 1.11.1.9 | GPX6 or GPX5 or GPX2 or GPX8 or PRDX6 or GPX4 or ENSSSCG00000033727 or GPX3 or GPX7 | -
HMR_2442 | 13(S)-HPODE + H2O <-> 4-hydroperoxy-2-nonenal + nonanoic acid | cytosol | - | - | 11408659, 11686005
HMR_2453 | 4-hydroperoxy-2-nonenal <-> 4-oxo-2-nonenal + H2O | cytosol | - | - | 11408659, 11686005
HMR_2451 | 1-hydroperoxy-8-carboxyoctyl-3,4-epoxynon-(2E)-enyl-ether <-> 4-oxo-2-nonenal + azelaic acid + 3 H+ | cytosol | - | - | 11686005, 11408659
HMR_2452 | 1-hydroperoxy-8-carboxyoctyl-3,4-epoxynon-(2E)-enyl-ether <-> 3,4-epoxynonanal + azelaic acid + H+ | cytosol | - | - | 11686005, 11408659
HMR_2454 | 3,4-epoxynonanal <-> 4-hydroxy-2-nonenal | cytosol | - | - | 11686005, 11408659
HMR_2443 | 13(S)-HPODE + ferricytochrome C + H+ <-> 13-oxy-radical-octadecadienoate + ferrocytochrome C + H2O | cytosol | - | - | -
HMR_2444 | 13-oxo-(9Z,11E)-tridecadienoate + pentyl radical <-> 13-oxy-radical-octadecadienoate | cytosol | - | - | 11742529
HMR_2445 | 12,13-epoxylinoleic acid-radical <-> 13-oxy-radical-octadecadienoate | cytosol | - | - | 11742529
HMR_2447 | 12,13-epoxy-9-alkoxy-(10E)-octadecenoate + ferricytochrome C + H2O <-> 12,13-epoxy-9-hydroperoxy-(10E)-octadecenoate + ferrocytochrome C + H+ | cytosol | - | - | -
HMR_2446 | 12,13-epoxy-9-hydroperoxy-(10E)-octadecenoate + monodehydroascorbate <-> 12,13-epoxylinoleic acid-radical + ascorbate + O2 | cytosol | - | - | 11742529
HMR_2455 | H+ + linoleate + NADPH + O2 -> 9(10)-EpOME + H2O + NADP+ | cytosol | 1.14.14.1 | CYP2D6 or CYP1A2 or CYP1A1 or CYP2A19 or CYP2F1 or CYP2B6A or CYP2J93 or CYP4B1 or CYP2U1 or CYP2E1 or CYP3A22 or LOC100627093 or LOC110255237 or LOC403333 or CYP4X1 or CYP2S1 or CYP1B1 | -
HMR_2459 | 9(10)-EpOME + H2O <-> 9,10-hydroxyoctadec-12(Z)-enoate | cytosol | 3.3.2.9, 3.3.2.10 | EPHX2 or EPHX1 | 10933884
HMR_2461 | 9,10-hydroxyoctadec-12(Z)-enoate + UDP-glucuronate <-> 9-hydroxy-10-O-D-glucuronoside-(12Z)-octadecenoate + H+ + UDP | cytosol | 2.4.1.17 | LOC100624788 or UGT1A6 | 10933884
HMR_2463 | 10-hydroxy-octadec-(12Z)-enoate-9-beta-D-glucuronide + H+ + UDP <-> 9,10-hydroxyoctadec-12(Z)-enoate + UDP-glucuronate | cytosol | 2.4.1.17 | LOC100624788 or UGT1A6 | 10933884
HMR_2467 | 12,13-hydroxyoctadec-9(z)-enoate + UDP-glucuronate <-> 12-hydroxy-13-O-D-glucuronoside-octadec-(9Z)-enoate + H+ + UDP | cytosol | 2.4.1.17 | LOC100624788 or UGT1A6 | 10933884
HMR_2469 | 12,13-hydroxyoctadec-9(z)-enoate + UDP-glucuronate <-> 12-O-D-glucuronoside-13-hydroxyoctadec-(9Z)-enoate + H+ + UDP | cytosol | 2.4.1.17 | LOC100624788 or UGT1A6 | 10933884
HMR_2456 | H+ + linoleate + NADPH + O2 -> 9(10)-EpOME + H2O + NADP+ | endoplasmic reticulum | 1.14.14.1 | CYP2D6 or CYP1A2 or CYP1A1 or CYP2A19 or CYP2F1 or CYP2B6A or CYP2J93 or CYP4B1 or CYP2U1 or CYP2E1 or CYP3A22 or LOC100627093 or LOC110255237 or LOC403333 or CYP4X1 or CYP2S1 or CYP1B1 | -
HMR_2460 | 9(10)-EpOME + H2O <-> 9,10-hydroxyoctadec-12(Z)-enoate | endoplasmic reticulum | 3.3.2.9, 3.3.2.10 | EPHX2 or EPHX1 | 10933884
HMR_2462 | 9,10-hydroxyoctadec-12(Z)-enoate + UDP-glucuronate -> 9-hydroxy-10-O-D-glucuronoside-(12Z)-octadecenoate + H+ + UDP | endoplasmic reticulum | 2.4.1.17 | LOC100624788 or UGT1A6 | 10933884
HMR_2464 | 9,10-hydroxyoctadec-12(Z)-enoate + UDP-glucuronate -> 10-hydroxy-octadec-(12Z)-enoate-9-beta-D-glucuronide + H+ + UDP | endoplasmic reticulum | 2.4.1.17 | LOC100624788 or UGT1A6 | 10933884
HMR_2457: Unspecific Monooxygenase | H+ + linoleate + NADPH + O2 -> 12(13)-EpOME + H2O + NADP+ | cytosol | 1.14.14.1 | CYP2D6 or CYP1A2 or CYP1A1 or CYP2A19 or CYP2F1 or CYP2B6A or CYP2J93 or CYP4B1 or CYP2U1 or CYP2E1 or CYP3A22 or LOC100627093 or LOC110255237 or LOC403333 or CYP4X1 or CYP2S1 or CYP1B1 | -
HMR_2465 | 12(13)-EpOME + H2O <-> 12,13-hydroxyoctadec-9(z)-enoate | cytosol | 3.3.2.9, 3.3.2.10 | EPHX2 or EPHX1 | 10933884
HMR_2458 | H+ + linoleate + NADPH + O2 -> 12(13)-EpOME + H2O + NADP+ | endoplasmic reticulum | 1.14.14.1 | CYP2D6 or CYP1A2 or CYP1A1 or CYP2A19 or CYP2F1 or CYP2B6A or CYP2J93 or CYP4B1 or CYP2U1 or CYP2E1 or CYP3A22 or LOC100627093 or LOC110255237 or LOC403333 or CYP4X1 or CYP2S1 or CYP1B1 | -
HMR_2466 | 12(13)-EpOME + H2O <-> 12,13-hydroxyoctadec-9(z)-enoate | endoplasmic reticulum | 3.3.2.9, 3.3.2.10 | EPHX2 or EPHX1 | 10933884
HMR_2468 | 12,13-hydroxyoctadec-9(z)-enoate + UDP-glucuronate -> 12-hydroxy-13-O-D-glucuronoside-octadec-(9Z)-enoate + H+ + UDP | endoplasmic reticulum | 2.4.1.17 | LOC100624788 or UGT1A6 | 10933884
HMR_2470 | 12,13-hydroxyoctadec-9(z)-enoate + UDP-glucuronate -> 12-O-D-glucuronoside-13-hydroxyoctadec-(9Z)-enoate + H+ + UDP | endoplasmic reticulum | 2.4.1.17 | LOC100624788 or UGT1A6 | 10933884
HMR_2448 | 12,13-epoxy-9-alkoxy-(10E)-octadecenoate + H+ <-> octanoate radical + trans-4,5-epoxy-(2E)-decenal | cytosol | - | - | 11742529
HMR_2449 | 12,13-epoxy-9-alkoxy-(10E)-octadecenoate + H2O -> 9,10-12,13-diepoxy-octadecanoate + hydroxide | cytosol | - | - | 11686005, 11408659
HMR_2450 | 9,10-12,13-diepoxy-octadecanoate + O2 -> 1-hydroperoxy-8-carboxyoctyl-3,4-epoxynon-(2E)-enyl-ether | cytosol | - | - | 11686005, 11408659
RE3410C | 9,10-12,13-diepoxy-octadecanoate -> 12,13-epoxy-9-alkoxy-(10E)-octadecenoate + H+ | cytosol | 4.2.1.17 | - | 11408659, 11686005

Genes: PTGS1, PTGS2, ALOX15, ALOX15B, GPX6, GPX5, GPX2, GPX8, PRDX6, GPX4, ENSSSCG00000033727, GPX3, GPX7, CYP2D6, CYP1A2, CYP1A1, CYP2A19, CYP2F1, CYP2B6A, CYP2J93, CYP4B1, CYP2U1, CYP2E1, CYP3A22, LOC100627093, LOC110255237, LOC403333, CYP4X1, CYP2S1, CYP1B1, EPHX2, EPHX1, LOC100624788, UGT1A6